Polypeptide chain elongation in Acetivibrio straminisolvens JCM 21531

Class: Protein biosynthesis. Proteins placed by automatic annotation (unreviewed entries).

Other members. Genes: efp (JCM21531_1028, W4V2E0)
